Organism: Ignisphaera aggregans DSM 17230, genome GCA_000145985.1 (Crenarchaeota); 15 of 20 orthologous groups of one pathway present.

- PurF, Glutamine phosphoribosylpyrophosphate amidotransferase (COG0034; EC 2.4.2.14): Igag_0265 (ADM27114.1, 456 aa), Igag_0266 (ADM27115.1, 420 aa)
- PurD, Phosphoribosylamine-glycine ligase (COG0151; EC 6.3.4.13): Igag_0267 (ADM27116.1, 500 aa)
- PurT, Formate-dependent phosphoribosylglycinamide formyltransferase (COG0027; EC 2.1.2.-): Igag_0268 (ADM27117.1, 404 aa)
- PurL1, Phosphoribosylformylglycinamidine (FGAM) synthase, synthetase domain (COG0046; EC 6.3.5.3): Igag_0264 (ADM27113.1, 731 aa)
- PurL2, Phosphoribosylformylglycinamidine (FGAM) synthase, glutamine amidotransferase domain (COG0047; EC 6.3.5.3): Igag_0263 (ADM27112.1, 229 aa)
- PurS, Phosphoribosylformylglycinamidine (FGAM) synthase, PurS subunit (COG1828; EC 6.3.5.3): Igag_0262 (ADM27111.1, 84 aa)
- PurM, Phosphoribosylaminoimidazole (AIR) synthetase (COG0150; EC 6.3.3.1): Igag_0270 (ADM27119.1, 341 aa)
- PurE, Phosphoribosylcarboxyaminoimidazole (NCAIR) mutase (COG0041; EC 5.4.99.18): Igag_0269 (ADM27118.1, 134 aa)
- PurC, Phosphoribosylaminoimidazole-succinocarboxamide (SAICAR) synthase (COG0152; EC 6.3.2.6): Igag_0261 (ADM27110.1, 243 aa)
- PurB, Adenylosuccinate lyase (COG0015; EC 4.3.2.2): Igag_0272 (ADM27121.1, 448 aa)
- PurP, Phosphoribosylaminoimidazolecarboxamide-formate ligase (FAICAR synthetase) (COG1759; EC 6.3.4.23): Igag_0271 (ADM27120.1, 372 aa), Igag_0273 (ADM27122.1, 356 aa)
- PurA, Adenylosuccinate synthase (COG0104; EC 6.3.4.4): Igag_1691 (ADM28488.1, 338 aa)
- GuaB, IMP dehydrogenase/GMP reductase (COG0516; EC 1.1.1.205): Igag_0906 (ADM27722.1, 467 aa)
- GuaA1, GMP synthase, glutamine amidotransferase domain (COG0518; EC 6.3.5.2): Igag_0577 (ADM27411.1, 520 aa)
- GuaA2, GMP synthase, PP-ATPase domain/subunit (COG0519; EC 6.3.5.2): Igag_0577 (ADM27411.1, 520 aa)
Not found in this genome: PurN (COG0299), PurU (COG0788), PurK (COG0026), PurH (COG0138), PurO (COG3363)

Pathway or system: Purine biosynthesis.
